A KEGG organism pathway
Organism: Leucobacter denitrificans (Prokaryotes > Bacteria > Actinomycetota > Leucobacter)
Genes are placed on KEGG's reference pathway by orthology. The organism may not use every step.

[Reaction sequence 1]
1. Acetyl-CoA <=> Acetyl phosphate. Acetyl-CoA + Orthophosphate <=> CoA + Acetyl phosphate (R00230, EC 2.3.1.8). Catalysed by phosphate acetyltransferase: pta (H9L06_05155).
2. Acetyl phosphate <=> Acetate. ATP + Acetate <=> ADP + Acetyl phosphate (R00315, EC 2.7.2.1). Catalysed by acetate kinase: H9L06_05150.

[Further reactions]
* 2-Oxoglutarate + Taurine => L-Glutamate + Sulfoacetaldehyde. Taurine + 2-Oxoglutarate <=> Sulfoacetaldehyde + L-Glutamate (R01684, EC 2.6.1.55). Catalysed by taurine---2-oxoglutarate transaminase: H9L06_07375.
* L-Glutamate => 2-Oxoglutarate. L-Glutamate + NAD+ + H2O <=> 2-Oxoglutarate + Ammonia + NADH + H+ (R00243, EC 1.4.1.2). Catalysed by glutamate dehydrogenase: H9L06_06165.
* Taurine => 5-L-Glutamyl-taurine. (5-L-Glutamyl)-peptide + Taurine <=> Peptide + 5-L-Glutamyl-taurine (R01687, EC 2.3.2.2). Catalysed by gamma-glutamyltranspeptidase / glutathione hydrolase: H9L06_07130.
* L-Alanine <=> Pyruvate. L-Alanine + NAD+ + H2O <=> Pyruvate + Ammonia + NADH + H+ (R00396, EC 1.4.1.1). Catalysed by alanine dehydrogenase: ald (H9L06_03620).

Name of this pathway: Taurine and hypotaurine metabolism - Leucobacter denitrificans
KEGG pathway ldn00430
Class: Metabolism > Metabolism of other amino acids

[Modules complete in this genome]
* Phosphate acetyltransferase-acetate kinase pathway, acetyl-CoA => acetate (M00579)
